Phenylacetate degradation in Acinetobacter higginsii

Class: Aromatic compound metabolism. Proteins placed by automatic annotation (unreviewed entries).

Member: phenylacetate--CoA ligase (EC 6.2.1.30). Genes: F902_02284 (N9RIT0)
  2-phenylacetate + ATP + CoA = phenylacetyl-CoA + AMP + diphosphate [RHEA:20956]
